MapMan bin: Phytohormone action > cytokinin > transport
Species: Ceratophyllum demersum
Database: MapMan bin assignment (PLAZA 5.0)
Identifier: 11.4.4
Parent bin: Phytohormone action > cytokinin
Child terms with annotated genes: Phytohormone action > cytokinin > transport > cytokinin transporter (ABCG14) (2)

Phytohormone action > cytokinin > transport > cytokinin transporter (ABCG14) (2):
CDE01G0384, CDE12G0735
